UDP-alpha-D-xylose biosynthesis in Roseovarius bejariae

Class: Nucleotide-sugar biosynthesis. Proteins placed by automatic annotation (unreviewed entries).

Other members. Genes: FDP25_13035 (A0A844CLZ8), FDP25_13060 (A0A844CZ45)
